RNA biosynthesis > RNA polymerase I-dependent transcription > regulatory protein (CBP) of CCG/MEE12 activity
Lotus japonicus, MapMan bin assignment (MapMan store resource 543)

Identifier: 15.2.4
Parent bin: RNA biosynthesis > RNA polymerase I-dependent transcription

Genes assigned to this bin (1):
- lotjagi4g1v0069800
